A KEGG organism pathway
Organism: Pipistrellus kuhlii (Kuhl's pipistrelle) (Eukaryotes > Animals > Mammals > Chiroptera)
Derived from the reference map by orthology, which does not show that the pathway is active here.

[Genes]
- 118715587: C-C chemokine receptor type 5 [K04180]
- CXCR4 (118709679): C-X-C chemokine receptor type 4 [K04189]
- CD4 (118729334): T-cell surface glycoprotein CD4 [K06454]
- 118726017: CD209 antigen-like protein C isoform X1 [K06563]

Name of this pathway: Virion - Human immunodeficiency virus - Pipistrellus kuhlii (Kuhl's pipistrelle)
KEGG pathway pkl03260
Class: Genetic Information Processing > Information processing in viruses
